DTTP biosynthesis in Kandleria vitulina DSM 20405

Class: Pyrimidine metabolism. Proteins placed by automatic annotation (unreviewed entries).

Member: thymidylate synthase (EC 2.1.1.45). Genes: thyA (IV49_GL001453, A0A0R2HD42)
  dUMP + (6R)-5,10-methylene-5,6,7,8-tetrahydrofolate = 7,8-dihydrofolate + dTMP [RHEA:12104]
